L-tryptophan biosynthesis in Erythrobacter insulae

Class: Amino-acid biosynthesis. Proteins placed by automatic annotation (unreviewed entries).

Sub-pathway: L-tryptophan from chorismate
Step 1 of 5: anthranilate synthase (EC 4.1.3.27). Genes: trpE (FGU71_12320, A0A547PFF3)
  chorismate + L-glutamine = anthranilate + pyruvate + L-glutamate + H(+) [RHEA:21732]
Step 2 of 5: anthranilate phosphoribosyltransferase (EC 2.4.2.18). Genes: trpD (FGU71_12300, A0A547PEM6)
  N-(5-phospho-beta-D-ribosyl)anthranilate + diphosphate = 5-phospho-alpha-D-ribose 1-diphosphate + anthranilate [RHEA:11768]
Step 3 of 5: phosphoribosylanthranilate isomerase (EC 5.3.1.24). Genes: trpF (FGU71_11335, A0A547PE42)
  N-(5-phospho-beta-D-ribosyl)anthranilate = 1-(2-carboxyphenylamino)-1-deoxy-D-ribulose 5-phosphate [RHEA:21540]
Step 4 of 5: indole-3-glycerol-phosphate synthase (EC 4.1.1.48). Genes: trpC (FGU71_12295, A0A547PEK6)
  1-(2-carboxyphenylamino)-1-deoxy-D-ribulose 5-phosphate + H(+) = (1S,2R)-1-C-(indol-3-yl)glycerol 3-phosphate + CO2 + H2O [RHEA:23476]
Step 5 of 5: tryptophan synthase (EC 4.2.1.20). Genes: trpB (FGU71_11330, A0A547PE37), trpA (FGU71_11325, A0A547PE40)
  (1S,2R)-1-C-(indol-3-yl)glycerol 3-phosphate + L-serine = D-glyceraldehyde 3-phosphate + L-tryptophan + H2O [RHEA:10532]
